Organism: Acetobacter orleanensis. Proteins placed by automatic annotation (unreviewed entries).

Sub-pathway: CoA from (R)-pantothenate
Step 1 of 5: pantothenate kinase (EC 2.7.1.33). Genes: coaX (AOR01nite_15360, A0A4Y3TNP9)
  (R)-pantothenate + ATP = (R)-4'-phosphopantothenate + ADP + H(+) [RHEA:16373]
Step 3 of 5: phosphopantothenoylcysteine decarboxylase (EC 4.1.1.36); phosphopantothenate--cysteine ligase (CTP) (EC 6.3.2.5). Genes: coaBC (AOR01nite_00520, A0A4Y3TL65)
  N-[(R)-4-phosphopantothenoyl]-L-cysteine + H(+) = (R)-4'-phosphopantetheine + CO2 [RHEA:16793]
  (R)-4'-phosphopantothenate + L-cysteine + CTP = N-[(R)-4-phosphopantothenoyl]-L-cysteine + CMP + diphosphate + H(+) [RHEA:19397]
Step 4 of 5: pantetheine-phosphate adenylyltransferase (EC 2.7.7.3). Genes: coaD (AOR01nite_19080, A0A4Y3TKB6)
  (R)-4'-phosphopantetheine + ATP + H(+) = 3'-dephospho-CoA + diphosphate [RHEA:19801]
Step 5 of 5: dephospho-CoA kinase (EC 2.7.1.24). Genes: coaE (AOR01nite_04530, A0A4Y3TI60)
  3'-dephospho-CoA + ATP = ADP + CoA + H(+) [RHEA:18245]

Pathway: coenzyme A biosynthesis (cofactor biosynthesis) in Acetobacter orleanensis.
